Organism: Dioscorea dumetorum
Source: MapMan bin assignment (PLAZA 5.0)

Component PnsL2/PQL1 (1):
DDU274G0490

Component PnsL4 (2):
DDU270G0012, DDU274G0626

MapMan bin: Photosynthesis > photophosphorylation > chlororespiration > NADH dehydrogenase-like (NDH) complex > lumen subcomplex L
Identifier: 1.1.8.1.4
Parent bin: Photosynthesis > photophosphorylation > chlororespiration > NADH dehydrogenase-like (NDH) complex
Child terms with annotated genes: Photosynthesis > photophosphorylation > chlororespiration > NADH dehydrogenase-like (NDH) complex > lumen subcomplex L > component PnsL2/PQL1 (1); Photosynthesis > photophosphorylation > chlororespiration > NADH dehydrogenase-like (NDH) complex > lumen subcomplex L > component PnsL4 (2)
